# Protein modification > cysteine disulfide formation > endoplasmic reticulum > protein disulfide isomerase (PDI-A)

Organism: Phyllostachys edulis
Source: MapMan bin assignment (PLAZA 5.0)

Genes assigned to this bin (8):
- PH02Gene00082
- PH02Gene21670
- PH02Gene22086
- PH02Gene25314
- PH02Gene26357
- PH02Gene26779
- PH02Gene30074
- PH02Gene45885

Identifier: 18.12.1.5
Parent bin: Protein modification > cysteine disulfide formation > endoplasmic reticulum
